# Glycine, serine and threonine metabolism - Azorhizobium caulinodans
KEGG pathway azc00260
Organism: Azorhizobium caulinodans (Prokaryotes > Bacteria > Alphaproteobacteria > Azorhizobium)
Derived from the reference map by orthology, which does not show that the pathway is active here.
Class: Metabolism > Amino acid metabolism

Serine is derived from 3-phospho-D-glycerate, an intermediate of glycolysis, and glycine is derived from serine. Threonine is an essential amino acid, which animals cannot synthesize. In bacteria and plants, threonine is derived from aspartate.

## Betaine degradation, bacteria, betaine => pyruvate (module M00975, complete in this genome)
1. Betaine => N,N-Dimethylglycine. Betaine + NADH + H+ + Oxygen <=> N,N-Dimethylglycine + NAD+ + Formaldehyde + H2O (R13016, EC 1.14.13.251). Catalysed by glycine betaine monooxygenase A: AZC_1173; glycine betaine monooxygenase B: AZC_1174.
2. N,N-Dimethylglycine => Sarcosine. N,N-Dimethylglycine + 2 Oxidized ferredoxin + H2O <=> Sarcosine + Formaldehyde + 2 Reduced ferredoxin + 2 H+ (R13028, EC 1.5.7.3). Catalysed by N,N-dimethylglycine/sarcosine dehydrogenase: AZC_1176; N,N-dimethylglycine/sarcosine dehydrogenase ferredoxin subunit: AZC_1177; N,N-dimethylglycine/sarcosine catabolism electron transfer flavoprotein subunit alpha: AZC_1178; N,N-dimethylglycine/sarcosine catabolism electron transfer flavoprotein subunit beta: AZC_1179.
3. Sarcosine => Glycine. Sarcosine + H2O + Oxygen <=> Glycine + Formaldehyde + Hydrogen peroxide (R00610, EC 1.5.3.1). Catalysed by sarcosine oxidase, subunit alpha: AZC_1170; sarcosine oxidase, subunit beta: AZC_1172; sarcosine oxidase, subunit delta: AZC_1171; sarcosine oxidase, subunit gamma: AZC_1169. Alternatively: Sarcosine + Tetrahydrofolate + Oxygen <=> Glycine + 5,10-Methylenetetrahydrofolate + Hydrogen peroxide (R12967, EC 1.5.3.24). Catalysed by sarcosine oxidase, subunit alpha: AZC_1170; sarcosine oxidase, subunit beta: AZC_1172; sarcosine oxidase, subunit delta: AZC_1171; sarcosine oxidase, subunit gamma: AZC_1169. Alternatively: Sarcosine + 2 Oxidized ferredoxin + H2O <=> Glycine + Formaldehyde + 2 Reduced ferredoxin + 2 H+ (R13029, EC 1.5.7.3). Catalysed by N,N-dimethylglycine/sarcosine dehydrogenase: AZC_1176; N,N-dimethylglycine/sarcosine dehydrogenase ferredoxin subunit: AZC_1177; N,N-dimethylglycine/sarcosine catabolism electron transfer flavoprotein subunit alpha: AZC_1178; N,N-dimethylglycine/sarcosine catabolism electron transfer flavoprotein subunit beta: AZC_1179.
4. Glycine <=> L-Serine. 5,10-Methylenetetrahydrofolate + Glycine + H2O <=> Tetrahydrofolate + L-Serine (R00945, EC 2.1.2.1). Catalysed by glycine hydroxymethyltransferase: AZC_1261, AZC_3051.
5. L-Serine => Pyruvate. L-Serine <=> Pyruvate + Ammonia (R00220, EC 4.3.1.17, 4.3.1.19). Catalysed by L-serine dehydratase: AZC_3050, AZC_3876; threonine dehydratase: AZC_2299, AZC_1193.

## Threonine biosynthesis, aspartate => homoserine => threonine (module M00018, complete in this genome)
1. L-Aspartate => 4-Phospho-L-aspartate. ATP + L-Aspartate <=> ADP + 4-Phospho-L-aspartate (R00480, EC 2.7.2.4). Catalysed by aspartate kinase: AZC_4490.
2. 4-Phospho-L-aspartate => L-Aspartate 4-semialdehyde. L-Aspartate 4-semialdehyde + Orthophosphate + NADP+ <=> 4-Phospho-L-aspartate + NADPH + H+ (R02291, EC 1.2.1.11). Catalysed by aspartate-semialdehyde dehydrogenase: AZC_3731.
3. L-Aspartate 4-semialdehyde <=> L-Homoserine. L-Homoserine + NAD+ <=> L-Aspartate 4-semialdehyde + NADH + H+ (R01773, EC 1.1.1.3). Catalysed by homoserine dehydrogenase: AZC_1848. Alternatively: L-Homoserine + NADP+ <=> L-Aspartate 4-semialdehyde + NADPH + H+ (R01775, EC 1.1.1.3). Catalysed by homoserine dehydrogenase: AZC_1848.
4. L-Homoserine => O-Phospho-L-homoserine. ATP + L-Homoserine <=> ADP + O-Phospho-L-homoserine (R01771, EC 2.7.1.39). Catalysed by homoserine kinase type II: thrB (AZC_1467).
5. O-Phospho-L-homoserine => L-Threonine. O-Phospho-L-homoserine + H2O <=> L-Threonine + Orthophosphate (R01466, EC 4.2.3.1). Catalysed by threonine synthase: AZC_2239.

## Serine biosynthesis, glycerate-3P => serine (module M00020, complete in this genome)
1. 3-Phospho-D-glycerate <=> 3-Phosphonooxypyruvate. 3-Phospho-D-glycerate + NAD+ <=> 3-Phosphonooxypyruvate + NADH + H+ (R01513, EC 1.1.1.95). Catalysed by D-3-phosphoglycerate dehydrogenase / 2-oxoglutarate reductase: AZC_0985, AZC_0179, AZC_0758, AZC_3025.
2. 3-Phosphonooxypyruvate <=> O-Phospho-L-serine. O-Phospho-L-serine + 2-Oxoglutarate <=> 3-Phosphonooxypyruvate + L-Glutamate (R04173, EC 2.6.1.52). Catalysed by phosphoserine aminotransferase: AZC_0984.
3. O-Phospho-L-serine => L-Serine. O-Phospho-L-serine + H2O <=> L-Serine + Orthophosphate (R00582, EC 3.1.3.3). Catalysed by phosphoserine phosphatase: serB (AZC_2574).

## Betaine biosynthesis, choline => betaine (module M00555, complete in this genome)
1. Choline => Betaine aldehyde. Choline + Acceptor <=> Betaine aldehyde + Reduced acceptor (R01025, EC 1.1.99.1). Catalysed by choline dehydrogenase: AZC_1183.
2. Betaine aldehyde => Betaine. Betaine aldehyde + NAD+ + H2O <=> Betaine + NADH + 2 H+ (R02565, EC 1.2.1.8). Catalysed by betaine-aldehyde dehydrogenase: AZC_1184. Alternatively: Betaine aldehyde + NADP+ + H2O <=> Betaine + NADPH + 2 H+ (R02566, EC 1.2.1.8). Catalysed by betaine-aldehyde dehydrogenase: AZC_1184.

## Glycine cleavage system (module M00621, complete in this genome)
1. Glycine + Lipoylprotein <=> [Protein]-S8-aminomethyldihydrolipoyllysine + CO2 (R03425, EC 1.4.4.2). Catalysed by glycine cleavage system P protein (glycine dehydrogenase) subunit 1: AZC_4248; glycine cleavage system P protein (glycine dehydrogenase) subunit 2: AZC_4249.
2. [Protein]-S8-aminomethyldihydrolipoyllysine + Tetrahydrofolate <=> Dihydrolipoylprotein + 5,10-Methylenetetrahydrofolate + Ammonia (R04125, EC 2.1.2.10). Catalysed by glycine cleavage system T protein (aminomethyltransferase): AZC_1375, AZC_1377, AZC_4245.
3. Dihydrolipoylprotein => Lipoylprotein. Dihydrolipoylprotein + NAD+ <=> Lipoylprotein + NADH + H+ (R03815, EC 1.8.1.4). Catalysed by dihydrolipoyl dehydrogenase: AZC_4009, lpdA (AZC_1746).
4. From the substrate of step 2: Glycine + Tetrahydrofolate => Ammonia + 5,10-Methylenetetrahydrofolate. Glycine + Tetrahydrofolate + NAD+ <=> 5,10-Methylenetetrahydrofolate + Ammonia + CO2 + NADH + H+ (R01221, EC 1.4.1.27). Catalysed by glycine cleavage system P protein (glycine dehydrogenase) subunit 1: AZC_4248; glycine cleavage system P protein (glycine dehydrogenase) subunit 2: AZC_4249; dihydrolipoyl dehydrogenase: AZC_4009, lpdA; glycine cleavage system T protein (aminomethyltransferase): AZC_1375, AZC_1377, AZC_4245; glycine cleavage system H protein: AZC_4246.

## Further reactions
L-Threonine <=> Glycine. L-Threonine <=> Glycine + Acetaldehyde (R00751, EC 4.1.2.48). Catalysed by threonine aldolase: AZC_1923, AZC_2018.
Aminoacetone => Methylglyoxal. Aminoacetone + H2O + Oxygen <=> Methylglyoxal + Ammonia + Hydrogen peroxide (R02529, EC 1.4.3.4). Catalysed by monoamine oxidase: AZC_3405, AZC_4484.
Glycine => 5-Aminolevulinate. Succinyl-CoA + Glycine <=> 5-Aminolevulinate + CoA + CO2 (R00830, EC 2.3.1.37). Catalysed by 5-aminolevulinate synthase: AZC_0334.
Glycine <=> L-Allothreonine. L-Allothreonine <=> Glycine + Acetaldehyde (R06171, EC 4.1.2.48). Catalysed by threonine aldolase: AZC_1923, AZC_2018.
L-Allothreonine => L-2-Amino-3-oxobutanoic acid. L-Allothreonine + NADP+ <=> L-2-Amino-3-oxobutanoic acid + NADPH + H+ (R10851, EC 1.1.1.381). Catalysed by 3-hydroxy acid dehydrogenase / malonic semialdehyde reductase: AZC_0936.
L-Threonine => 2-Oxobutanoate. L-Threonine <=> 2-Oxobutanoate + Ammonia (R00996, EC 4.3.1.19). Catalysed by threonine dehydratase: AZC_2299, AZC_1193.
L-Serine <=> D-Serine (R00589, EC 5.1.1.10). Catalysed by amino-acid racemase: AZC_0103.
L-Serine => Phosphatidylserine. CDP-diacylglycerol + L-Serine <=> CMP + Phosphatidylserine (R01800, EC 2.7.8.8). Catalysed by CDP-diacylglycerol---serine O-phosphatidyltransferase: AZC_1510.
L-Serine => L-Tryptophan. L-Serine + Indoleglycerol phosphate <=> L-Tryptophan + D-Glyceraldehyde 3-phosphate + H2O (R02722, EC 4.2.1.20). Catalysed by tryptophan synthase alpha chain: AZC_1020; tryptophan synthase beta chain: AZC_1018.
D-Glycerate <=> Hydroxypyruvate. D-Glycerate + NAD+ <=> Hydroxypyruvate + NADH + H+ (R01388, EC 1.1.1.81). Catalysed by glyoxylate/hydroxypyruvate reductase: AZC_3359, AZC_2038, AZC_3465.
D-Glycerate <=> Hydroxypyruvate. D-Glycerate + NADP+ <=> Hydroxypyruvate + NADPH + H+ (R01392, EC 1.1.1.79, 1.1.1.81). Catalysed by glyoxylate/hydroxypyruvate reductase: AZC_3359, AZC_2038, AZC_3465.
D-Glycerate => 2-Phospho-D-glycerate. D-Glycerate + ATP <=> 2-Phospho-D-glycerate + ADP (R08572, EC 2.7.1.165). Catalysed by glycerate 2-kinase: AZC_0324.
2-Phospho-D-glycerate <=> 3-Phospho-D-glycerate (R01518, EC 5.4.2.11). Catalysed by 2,3-bisphosphoglycerate-dependent phosphoglycerate mutase: AZC_0156.

## Modules complete in this genome
Serine biosynthesis, glycerate-3P => serine (M00020)
Threonine biosynthesis, aspartate => homoserine => threonine (M00018)
Betaine biosynthesis, choline => betaine (M00555)
Glycine cleavage system (M00621)
Betaine degradation, bacteria, betaine => pyruvate (M00975)
